EMBL GEMs Devosia riboflavina IFO13584: Pentose and glucuronate interconversions
Organism: Devosia riboflavina IFO13584
3 reactions and 2 genes.
The model file names no subsystems; reactions are grouped by the subsystem or pathway that their identifiers have in BiGG, VMH, KEGG or MetaCyc, so a group may be only a fragment of its pathway.

- H+ [extracellular space] + Ribitol [extracellular space] → H+ [cytosol] + Ribitol [cytosol]. Ribitol transport in via proton symporter, no gene assigned.
- NAD+ + Ribitol ⇌ H+ + NADH + D-Ribulose in the cytosol. Ribitol dehydrogenase (EC 1.1.1.56), encoded by WP_035077846.1.
- ATP + D-Ribulose → ADP + H+ + D-Ribulose 5-phosphate in the cytosol. RBK Dr (EC 2.7.1.16, 2.7.1.47), encoded by WP_035082415.1.

Genes: WP_035082415.1, WP_035077846.1